Type V secretion system in Acetomicrobium mobile DSM 13181

Genome GCF_000266925.1 (Synergistota); 1 of 4 orthologous groups present.

- TamB, Autotransporter translocation and assembly protein TamB (COG2911): ANAMO_RS10285 (WP_014807889.1, 1105 aa), ANAMO_RS10345 (WP_169312883.1, 1172 aa)
Not found in this genome: FhaC (COG2831), Hia (COG5295), EstA (COG5571)
